Organism: Wickerhamiella sorbophila. Proteins placed by automatic annotation (unreviewed entries).

Member: tRNA (guanine(46)-N(7))-methyltransferase (EC 2.1.1.33). Genes: TRM8 (B9G98_00455, A0A2T0FCY8)
  guanosine(46) in tRNA + S-adenosyl-L-methionine = N(7)-methylguanosine(46) in tRNA + S-adenosyl-L-homocysteine [RHEA:42708]
Other members. Genes: B9G98_01995 (A0A2T0FHA7)

Pathway: N(7)-methylguanine-tRNA biosynthesis (trna modification) in Wickerhamiella sorbophila.
